heterolactic fermentation in Pylaiella littoralis
Subsystem of 16bestgem Pylaiella littoralis, a genome-scale metabolic model of Pylaiella littoralis. It holds 14 reactions and 70 genes.

1. 2-Phospho-D-glycerate hydro-lyase (2PGADEHYDRAT-RXN)
   2-phospho-D-glycerate <-> phosphoenolpyruvate + H2O  (cytosol)
   Genes: (P_littoralis_Contig81_51_2) or (P_littoralis_Contig34_37_2) or (P_littoralis_Contig8_173_1) or (P_littoralis_Contig5_199_3)

2. ATP:pyruvate O2-phosphotransferase (PEPDEPHOS-RXN)
   H+ + phosphoenolpyruvate + ADP -> pyruvate + ATP  (cytosol)
   Genes: (P_littoralis_Contig34_44_1) or (P_littoralis_Contig7_219_1) or (P_littoralis_Contig88_30_1) or (P_littoralis_Contig316_29_1) or (P_littoralis_Contig6_126_2)

3. D-lactate dehydrogenase (DLACTDEHYDROGNAD-RXN)
   (R)-lactate + NAD+ <-> pyruvate + NADH + H+  (cytosol)
   Genes: (P_littoralis_Contig270_92_1) or (P_littoralis_Contig541_14_2) or (P_littoralis_Contig5_236_2) or (P_littoralis_Contig548_47_2) or (P_littoralis_Contig365_57_3)

4. Ethanol:NAD+ oxidoreductase (ALCOHOL-DEHYDROG-RXN)
   ethanol + NAD+ <-> acetaldehyde + NADH + H+  (cytosol)
   Genes: (P_littoralis_Contig428_19_2) or (P_littoralis_Contig270_70_1) or (P_littoralis_Contig263_90_1 and P_littoralis_Contig421_1_1) or (P_littoralis_Contig353_9_2) or (P_littoralis_Contig263_90_1) or (P_littoralis_Contig421_1_1) or (P_littoralis_Contig99_40_1)

5. ATP:D-fructose 6-phosphotransferase (FRUCTOKINASE-RXN)
   β-D-fructofuranose + ATP -> H+ + β-D-fructofuranose 6-phosphate + ADP  (cytosol)
   Genes: (P_littoralis_Contig57_54_1) or (P_littoralis_Contig30_113_1) or (P_littoralis_Contig21_196_1) or (P_littoralis_Contig54_106_1)

6. beta-D-Glucose 6-phosphate ketol-isomerase (PGLUCISOM-RXN)
   α-D-glucose 6-phosphate <-> β-D-fructofuranose 6-phosphate  (cytosol)
   Genes: (P_littoralis_Contig174_29_6) or (P_littoralis_Contig515_18_7) or (P_littoralis_Contig512_3_1) or (P_littoralis_Contig512_3_1 and P_littoralis_Contig515_18_7) or (P_littoralis_Contig605_1_3 and P_littoralis_Contig31_4_1)

7. D-Glyceraldehyde-3-phosphate:NAD+ oxidoreductase(phosphorylating) (GAPOXNPHOSPHN-RXN)
   D-glyceraldehyde 3-phosphate + phosphate + NAD+ <-> H+ + 3-phospho-D-glyceroyl phosphate + NADH  (cytosol)
   Genes: (P_littoralis_Contig188_53_2) or (P_littoralis_Contig63_2_1) or (P_littoralis_Contig343_44_1) or (P_littoralis_Contig56_150_1) or (P_littoralis_Contig54_141_1) or (P_littoralis_Contig412_25_2) or (P_littoralis_Contig404_29_1) or (P_littoralis_Contig720_25_1) or (P_littoralis_Contig343_44_1 and P_littoralis_Contig54_141_1)

8. ATP:3-phospho-D-glycerate 1-phosphotransferase (PHOSGLYPHOS-RXN)
   3-phospho-D-glycerate + ATP <-> 3-phospho-D-glyceroyl phosphate + ADP  (cytosol)
   Genes: (P_littoralis_Contig434_20_2) or (P_littoralis_Contig85_1_1) or (P_littoralis_Contig18_71_1) or (P_littoralis_Contig121_15_1) or (P_littoralis_Contig74_129_3) or (P_littoralis_Contig940_3_1) or (P_littoralis_Contig694_3_1) or (P_littoralis_Contig694_3_1 and P_littoralis_Contig434_20_2) or (P_littoralis_Contig18_71_1 and P_littoralis_Contig377_19_1) or (P_littoralis_Contig694_1_1)

9. hexokinase (GLUCOKIN-RXN)
   D-glucopyranose + ATP -> D-glucopyranose 6-phosphate + ADP + H+  (cytosol)
   Genes: (P_littoralis_Contig4_109_3) or (P_littoralis_Contig30_113_1) or (P_littoralis_Contig254_8_2) or (P_littoralis_Contig130_65_1) or (P_littoralis_Contig57_54_1) or (P_littoralis_Contig54_106_1)

10. D-Glucose-6-phosphate:NADP+ 1-oxoreductase (GLU6PDEHYDROG-RXN)
   D-glucopyranose 6-phosphate + NADP+ -> 6-phospho D-glucono-1,5-lactone + NADPH + H+  (cytosol)
   Genes: (P_littoralis_Contig91_155_1) or (P_littoralis_Contig281_27_3) or (P_littoralis_Contig666_45_4) or (P_littoralis_Contig754_21_1)

11. 6-Phospho-D-glucono-1,5-lactone lactonohydrolase (6PGLUCONOLACT-RXN)
   6-phospho D-glucono-1,5-lactone + H2O -> H+ + D-gluconate 6-phosphate  (cytosol)
   Genes: (P_littoralis_Contig521_15_5) or (P_littoralis_Contig754_21_1) or (P_littoralis_Contig46_115_1) or (P_littoralis_Contig281_27_3)

12. Acetyl-CoA:orthophosphate acetyltransferase (PHOSACETYLTRANS-RXN)
   acetyl-CoA + phosphate <-> CoA + acetyl phosphate  (cytosol)
   Genes: (P_littoralis_Contig440_52_2) or (P_littoralis_Contig54_129_4)

13. D-Ribulose-5-phosphate 3-epimerase (RIBULP3EPIM-RXN)
   D-ribulose 5-phosphate <-> D-xylulose 5-phosphate  (cytosol)
   Genes: (P_littoralis_Contig8_149_1) or (P_littoralis_Contig103_28_3) or (P_littoralis_Contig8_149_1 and P_littoralis_Contig103_28_3)

14. 2-Phospho-D-glycerate 2,3-phosphomutase (RXN-15513)
   2-phospho-D-glycerate <-> 3-phospho-D-glycerate  (cytosol)
   Genes: (P_littoralis_Contig520_6_2) or (P_littoralis_Contig47_61_8) or (P_littoralis_Contig637_18_2) or (P_littoralis_Contig370_25_1) or (P_littoralis_Contig688_25_1) or (P_littoralis_Contig6_239_2) or (P_littoralis_Contig370_25_1 and P_littoralis_Contig370_22_2) or (P_littoralis_Contig276_69_1) or (P_littoralis_Contig680_42_1 and P_littoralis_Contig79_120_1) or (P_littoralis_Contig680_42_1) or (P_littoralis_Contig224_76_1)